MapMan bin: Cell cycle organisation > mitosis and meiosis > metaphase to anaphase transition > Anaphase-Promoting Complex/Cyclosome (APC/C)-dependent ubiquitination > activator protein (FZR)
Species: Trifolium pratense
Database: MapMan bin assignment (PLAZA 5.0)
Identifier: 13.3.3.1.3
Parent bin: Cell cycle organisation > mitosis and meiosis > metaphase to anaphase transition > Anaphase-Promoting Complex/Cyclosome (APC/C)-dependent ubiquitination

Genes assigned to this bin (1):
- TPR.G15823
